# Base excision repair - Rickettsia monacensis
KEGG pathway rmc03410
Organism: Rickettsia monacensis (Prokaryotes > Bacteria > Alphaproteobacteria > Rickettsia)
Genes are placed on KEGG's reference pathway by orthology. The organism may not use every step.
Class: Genetic Information Processing > Replication and repair

Base excision repair (BER) is the predominant DNA damage repair pathway for the processing of small base lesions, derived from oxidation and alkylation damages. BER is normally defined as DNA repair initiated by lesion-specific DNA glycosylases and completed by either of the two sub-pathways: short-patch BER where only one nucleotide is replaced and long-patch BER where 2-13 nucleotides are replaced. Each sub-pathway of BER relies on the formation of protein complexes that assemble at the site of the DNA lesion and facilitate repair in a coordinated fashion. This process of complex formation appears to provide an increase in specificity and efficiency to the BER pathway, thereby facilitating the maintenance of genome integrity by preventing the accumulation of highly toxic repair intermediates.

Genes:
  nth (RMONA_03150): Endonuclease III [K10773; EC 3.2.2.-, 4.2.99.18]
  RMONA_05435: Putative 3-methyladenine DNA glycosylase [K03652; EC 3.2.2.21]
  mutM (RMONA_08510): Formamidopyrimidine-DNA glycosylase [K10563; EC 3.2.2.23, 4.2.99.18]
  RMONA_01870: Uracil DNA glycosylase superfamily protein [K21929; EC 3.2.2.27]
  xthA_1 (RMONA_04125): Exodeoxyribonuclease III [K01142; EC 3.1.11.2]
  xthA_2 (RMONA_08470): Exodeoxyribonuclease III [K01142; EC 3.1.11.2]
  recJ (RMONA_06560): Single-stranded-DNA-specific exonuclease RecJ [K07462; EC 3.1.-.-]
  ligA (RMONA_03735): DNA ligase [K01972; EC 6.5.1.2]
